Organism: Pelodiscus sinensis. Proteins placed by automatic annotation (unreviewed entries).

Member: succinate-semialdehyde dehydrogenase (NAD(+)) (EC 1.2.1.24); succinate-semialdehyde dehydrogenase [NAD(P)(+)] (EC 1.2.1.16). Genes: ENSPSIG00000004895.1 (K7FB40)
  succinate semialdehyde + NAD(+) + H2O = succinate + NADH + 2 H(+) [RHEA:13217]

Pathway: 4-aminobutanoate degradation (amino-acid degradation) in Pelodiscus sinensis.
